Organism: Erigeron canadensis
Source: MapMan bin assignment (PLAZA 5.0)

Peroxisomal long-chain acyl-CoA synthetase (2):
ECA234G3897, ECA240G4485

Core beta-oxidation (11):
ECA236G4578 ECA232G2874 ECA234G0082 ECA240G2933 ECA233G5667 ECA236G0063 ECA234G4038 ECA233G2954 ECA240G3770 ECA248G3943 ECA234G1381

Alternative beta-oxidation (2):
ECA238G1749, ECA246G3101

Alpha-oxidation (5):
ECA238G4305 ECA238G3042 ECA233G4945 ECA238G3856 ECA238G4696

Auxiliary activities (11):
ECA233G1268, ECA233G2026, ECA233G6031, ECA234G0820, ECA234G2589, ECA234G3856, ECA238G3773, ECA238G3779, ECA240G1189, ECA240G2121, ECA246G5026

Glyoxylate cycle (9):
ECA233G0706, ECA233G2966, ECA236G4397, ECA240G0161, ECA240G1512, ECA240G4391, ECA246G0215, ECA246G1758, ECA248G2627

MapMan bin: Lipid metabolism > lipid degradation > fatty acid degradation
Identifier: 5.7.3
Parent bin: Lipid metabolism > lipid degradation
Child terms with annotated genes: Lipid metabolism > lipid degradation > fatty acid degradation > peroxisomal long-chain acyl-CoA synthetase (LACS6/7) (2); Lipid metabolism > lipid degradation > fatty acid degradation > core beta-oxidation (11); Lipid metabolism > lipid degradation > fatty acid degradation > alternative beta-oxidation (2); Lipid metabolism > lipid degradation > fatty acid degradation > alpha-oxidation (5); Lipid metabolism > lipid degradation > fatty acid degradation > auxiliary degradation activities (11); Lipid metabolism > lipid degradation > fatty acid degradation > glyoxylate cycle (9)
